Glycine biosynthesis in Antarcticimicrobium sediminis

Class: Amino-acid biosynthesis. Proteins placed by automatic annotation (unreviewed entries).

Sub-pathway: glycine from L-serine
Step 1 of 1: glycine hydroxymethyltransferase (EC 2.1.2.1). Genes: glyA (E1B25_02665, A0A4R5F0V8)
  (6R)-5,10-methylene-5,6,7,8-tetrahydrofolate + glycine + H2O = (6S)-5,6,7,8-tetrahydrofolate + L-serine [RHEA:15481]
